AMP biosynthesis via de novo pathway in Novosphingobium barchaimii LL02

Class: Purine metabolism. Proteins placed by automatic annotation (unreviewed entries).

Sub-pathway: AMP from IMP
Step 1 of 2: adenylosuccinate synthase (EC 6.3.4.4). Genes: purA (V474_13035, A0A0J7Y4V7)
  IMP + L-aspartate + GTP = N(6)-(1,2-dicarboxyethyl)-AMP + GDP + phosphate + 2 H(+) [RHEA:15753]
Step 2 of 2: adenylosuccinate lyase (EC 4.3.2.2). Genes: V474_12265 (A0A0J7Y8J2)
  (2S)-2-[5-amino-1-(5-phospho-beta-D-ribosyl)imidazole-4-carboxamido]succinate = 5-amino-1-(5-phospho-beta-D-ribosyl)imidazole-4-carboxamide + fumarate [RHEA:23920]
  N(6)-(1,2-dicarboxyethyl)-AMP = fumarate + AMP [RHEA:16853]
